Glycolysis / Gluconeogenesis in Amycolatopsis methanolica 239
Subsystem of EMBL GEMs Amycolatopsis methanolica 239, a genome-scale metabolic model of Amycolatopsis methanolica 239. It holds 22 reactions and 38 genes.
The model file names no subsystems; reactions are grouped by the subsystem or pathway that their identifiers have in BiGG, VMH, KEGG or MetaCyc, so a group may be only a fragment of its pathway.

reaction | equation | compartment | EC | gene rule | PMID
ALCD2y: Alcohol dehydrogenase (ethanol, NADP) | Ethanol + Nicotinamide adenine dinucleotide phosphate <=> Acetaldehyde + H+ + Nicotinamide adenine dinucleotide phosphate - reduced | cytosol | 1.1.1.1, 1.1.1.184, 1.1.1.2 | WP_017983851.1 or WP_026153112.1 | -
ENO: Enolase | D-Glycerate 2-phosphate <=> H2O + Phosphoenolpyruvate | cytosol | 4.2.1.11 | WP_017984869.1 | -
PYK: Pyruvate kinase | ADP + H+ + Phosphoenolpyruvate => ATP + Pyruvate | cytosol | 2.7.1.40 | WP_026153332.1 | -
LDH_L: L-lactate dehydrogenase | L-Lactate + Nicotinamide adenine dinucleotide <=> H+ + Nicotinamide adenine dinucleotide - reduced + Pyruvate | cytosol | 1.1.1.27 | WP_017981470.1 | -
PDH: Pyruvate dehydrogenase | Coenzyme A + Nicotinamide adenine dinucleotide + Pyruvate => Acetyl-CoA + CO2 + Nicotinamide adenine dinucleotide - reduced | cytosol | 2.3.1.12 | WP_017984076.1 and WP_017984112.1 and WP_017984268.1 | -
POR_syn: Pyruvate-ferredoxin oxidoreductase | Coenzyme A + Pyruvate + 2 Oxidized ferredoxin => Acetyl-CoA + CO2 + H+ + 2 Reduced ferredoxin | cytosol | 1.2.7.1, 1.2.7.11 | - | -
G6PI3: Glucose 6 phosphate isomerase | Beta D glucose 6 phosphate <=> D-Fructose 6-phosphate | cytosol | 5.3.1.9 | WP_017983026.1 | -
PFK: Phosphofructokinase | ATP + D-Fructose 6-phosphate => ADP + D-Fructose 1,6-bisphosphate + H+ | cytosol | 2.7.1.11 | WP_017985046.1 or (WP_017983825.1 and WP_017985046.1) | -
FBA: Fructose-bisphosphate aldolase | D-Fructose 1,6-bisphosphate <=> Dihydroxyacetone phosphate + Glyceraldehyde 3-phosphate | cytosol | 4.1.2.13 | WP_017982154.1 or WP_017983579.1 or WP_017985047.1 or WP_017985705.1 | -
TPI: Triose-phosphate isomerase | Dihydroxyacetone phosphate <=> Glyceraldehyde 3-phosphate | cytosol | 5.3.1.1 | WP_017983034.1 | -
GAPD: Glyceraldehyde-3-phosphate dehydrogenase | Glyceraldehyde 3-phosphate + Nicotinamide adenine dinucleotide + Phosphate <=> 3-Phospho-D-glyceroyl phosphate + H+ + Nicotinamide adenine dinucleotide - reduced | cytosol | 1.2.1.59 | WP_026153206.1 | -
PGK: Phosphoglycerate kinase | 3-Phospho-D-glycerate + ATP <=> 3-Phospho-D-glyceroyl phosphate + ADP | cytosol | 2.7.2.3 | WP_017983035.1 | -
FBP: Fructose-bisphosphatase | D-Fructose 1,6-bisphosphate + H2O => D-Fructose 6-phosphate + Phosphate | cytosol | 3.1.3.11 | WP_017982208.1 or WP_017983437.1 or WP_017984780.1 | -
PGI: Glucose-6-phosphate isomerase | D-Glucose 6-phosphate <=> D-Fructose 6-phosphate | cytosol | 5.3.1.9 | WP_017983026.1 | -
GCCc: Glycine-cleavage complex | Nicotinamide adenine dinucleotide + Dihydrolipolprotein => H+ + Nicotinamide adenine dinucleotide - reduced + Lipoylprotein | cytosol | 1.8.1.4 | WP_017984075.1 or (WP_017986815.1 and WP_020486724.1) | -
PEPCK_re: PEPCK re | GTP + Oxaloacetate => CO2 + GDP + Phosphoenolpyruvate | cytosol | 4.1.1.32 | WP_017985842.1 | -
PGM: Phosphoglycerate mutase | D-Glycerate 2-phosphate <=> 3-Phospho-D-glycerate | cytosol | 5.4.2.12 | WP_017983694.1 or WP_017985391.1 or WP_017986159.1 or WP_017986381.1 or WP_017987738.1 | -
G6PP: Glucose-6-phosphate phosphatase | D-Glucose 6-phosphate + H2O => D-Glucose + Phosphate | cytosol | 3.1.3.9 | WP_017986193.1 | -
HEX1: Hexokinase (D-glucose:ATP) | ATP + D-Glucose => ADP + D-Glucose 6-phosphate + H+ | cytosol | 2.7.1.2 | WP_017982030.1 or WP_017982085.1 or WP_017985045.1 or WP_026153337.1 | -
GLBRAN2: 1,4-alpha-glucan branching enzyme (glycogen -> bglycogen) | Glycogen => Branching glycogen | cytosol | 2.4.1.18 | WP_017982068.1 | -
GLDBRAN2: Glycogen debranching enzyme (bglycogen -> glycogen) | Branching glycogen => Glycogen | cytosol | 2.4.1.18 | WP_017982075.1 | -
GLCP: Glycogen phosphorylase | Glycogen + Phosphate => D-Glucose 1-phosphate | cytosol | - | WP_017982068.1 or WP_017984462.1 | -

Genes: WP_017983851.1, WP_026153112.1, WP_017984869.1, WP_017982154.1, WP_017983579.1, WP_017985047.1, WP_017985705.1, WP_017982208.1, WP_017983437.1, WP_017984780.1, WP_017983026.1, WP_017986193.1, WP_026153206.1, WP_017984075.1, WP_017986815.1, WP_020486724.1, WP_017982068.1, WP_017984462.1, WP_017982075.1, WP_017982030.1, WP_017982085.1, WP_017985045.1, WP_026153337.1, WP_017981470.1, WP_017984076.1, WP_017984112.1, WP_017984268.1, WP_017985842.1, WP_017985046.1, WP_017983825.1, WP_017983035.1, WP_017983694.1, WP_017985391.1, WP_017986159.1, WP_017986381.1, WP_017987738.1, WP_026153332.1, WP_017983034.1